# Redox homeostasis > thiol-based redox regulation > methionine sulfoxide reductase activities > methionine S-enantiomer sulfoxide reductase (MsrA)

Organism: Pisum sativum
Source: MapMan bin assignment (PLAZA 5.0)

Genes assigned to this bin (4):
Psat5g180200, Psat4g098520, Psat5g117240, Psat2g010960

Identifier: 10.4.4.1
Parent bin: Redox homeostasis > thiol-based redox regulation > methionine sulfoxide reductase activities
